protein > synthesis > ribosomal protein > prokaryotic > chloroplast > 30S subunit
Chlamydomonas reinhardtii, MapMan bin assignment (MapMan 3, JGI v5.5)

Identifier: 29.2.1.1.1.1
Parent bin: protein > synthesis > ribosomal protein > prokaryotic > chloroplast
Child terms with annotated genes: protein > synthesis > ribosomal protein > prokaryotic > chloroplast > 30S subunit > S5 (1); protein > synthesis > ribosomal protein > prokaryotic > chloroplast > 30S subunit > S11 (2); protein > synthesis > ribosomal protein > prokaryotic > chloroplast > 30S subunit > S15 (1); protein > synthesis > ribosomal protein > prokaryotic > chloroplast > 30S subunit > S30A;protein (1); protein > synthesis > ribosomal protein > prokaryotic > chloroplast > 30S subunit > S17 (1); protein > synthesis > ribosomal protein > prokaryotic > chloroplast > 30S subunit > PSRP3 (1); protein > synthesis > ribosomal protein > prokaryotic > chloroplast > 30S subunit > S10 (1); protein > synthesis > ribosomal protein > prokaryotic > chloroplast > 30S subunit > S16 (1); protein > synthesis > ribosomal protein > prokaryotic > chloroplast > 30S subunit > S20 (1); protein > synthesis > ribosomal protein > prokaryotic > chloroplast > 30S subunit > S13 (1); protein > synthesis > ribosomal protein > prokaryotic > chloroplast > 30S subunit > S4 (1); protein > synthesis > ribosomal protein > prokaryotic > chloroplast > 30S subunit > S7 (1); protein > synthesis > ribosomal protein > prokaryotic > chloroplast > 30S subunit > S19 (1); protein > synthesis > ribosomal protein > prokaryotic > chloroplast > 30S subunit > S18 (1); protein > synthesis > ribosomal protein > prokaryotic > chloroplast > 30S subunit > S2 (2); protein > synthesis > ribosomal protein > prokaryotic > chloroplast > 30S subunit > S3 (1); protein > synthesis > ribosomal protein > prokaryotic > chloroplast > 30S subunit > S9 (1); protein > synthesis > ribosomal protein > prokaryotic > chloroplast > 30S subunit > S8 (1); protein > synthesis > ribosomal protein > prokaryotic > chloroplast > 30S subunit > S12 (1); protein > synthesis > ribosomal protein > prokaryotic > chloroplast > 30S subunit > S14 (1)

protein > synthesis > ribosomal protein > prokaryotic > chloroplast > 30S subunit > S5 (1):
- CHLRE_16g659950v5 (uncharacterized protein)

protein > synthesis > ribosomal protein > prokaryotic > chloroplast > 30S subunit > S11 (2):
- CHLRE_06g288400v5 (uncharacterized protein)
- Cre-1.g2717001

protein > synthesis > ribosomal protein > prokaryotic > chloroplast > 30S subunit > S15 (1):
CHLRE_06g264300v5

protein > synthesis > ribosomal protein > prokaryotic > chloroplast > 30S subunit > S30A;protein (1):
CHLRE_05g237450v5

protein > synthesis > ribosomal protein > prokaryotic > chloroplast > 30S subunit > S17 (1):
CHLRE_02g118950v5

protein > synthesis > ribosomal protein > prokaryotic > chloroplast > 30S subunit > PSRP3 (1):
CHLRE_02g083950v5

protein > synthesis > ribosomal protein > prokaryotic > chloroplast > 30S subunit > S10 (1):
CHLRE_03g195650v5

protein > synthesis > ribosomal protein > prokaryotic > chloroplast > 30S subunit > S16 (1):
- CHLRE_12g494450v5 (uncharacterized protein)

protein > synthesis > ribosomal protein > prokaryotic > chloroplast > 30S subunit > S20 (1):
- CHLRE_12g494750v5 (uncharacterized protein)

protein > synthesis > ribosomal protein > prokaryotic > chloroplast > 30S subunit > S13 (1):
CHLRE_12g493950v5

protein > synthesis > ribosomal protein > prokaryotic > chloroplast > 30S subunit > S4 (1):
- Cre-1.g2716955

protein > synthesis > ribosomal protein > prokaryotic > chloroplast > 30S subunit > S7 (1):
- Cre-1.g2716973

protein > synthesis > ribosomal protein > prokaryotic > chloroplast > 30S subunit > S19 (1):
- Cre-1.g2717056

protein > synthesis > ribosomal protein > prokaryotic > chloroplast > 30S subunit > S18 (1):
- Cre-1.g2717007

protein > synthesis > ribosomal protein > prokaryotic > chloroplast > 30S subunit > S2 (2):
- Cre-1.g2717005
- Cre-1.g2717006

protein > synthesis > ribosomal protein > prokaryotic > chloroplast > 30S subunit > S3 (1):
Cre-1.g2716997

protein > synthesis > ribosomal protein > prokaryotic > chloroplast > 30S subunit > S9 (1):
Cre-1.g2717010

protein > synthesis > ribosomal protein > prokaryotic > chloroplast > 30S subunit > S8 (1):
- Cre-1.g2716952

protein > synthesis > ribosomal protein > prokaryotic > chloroplast > 30S subunit > S12 (1):
- Cre-1.g2717036

protein > synthesis > ribosomal protein > prokaryotic > chloroplast > 30S subunit > S14 (1):
Cre-1.g2716974
